Endocytosis - Daphnia pulicaria
KEGG pathway dpz04144
Organism: Daphnia pulicaria (Eukaryotes > Animals > other Arthropods > Crustaceans)
Derived from the reference map by orthology, which does not show that the pathway is active here.
Class: Cellular Processes > Transport and catabolism

Endocytosis is a mechanism for cells to remove ligands, nutrients, and plasma membrane (PM) proteins, and lipids from the cell surface, bringing them into the cell interior. Transmembrane proteins entering through clathrin-dependent endocytosis (CDE) have sequences in their cytoplasmic domains that bind to the APs (adaptor-related protein complexes) and enable their rapid removal from the PM. In addition to APs and clathrin, there are numerous accessory proteins including dynamin. Depending on the various proteins that enter the endosome membrane, these cargoes are sorted to distinct destinations. Some cargoes, such as nutrient receptors, are recycled back to the PM. Ubiquitylated membrane proteins, such as activated growth-factor receptors, are sorted into intraluminal vesicles and eventually end up in the lysosome lumen via multivesicular endosomes (MVEs). There are distinct mechanisms of clathrin-independent endocytosis (CIE) depending upon the cargo and the cell type.

Interactions and regulation (reference wiring, genes placed by orthology)
* The complex of EndoA/EndoB + Cbl binds Egfr/124311792 [EGFR]/124312626 [FGFR3].
* The complex of lqf + 124310886 [EPS15] binds Egfr/124311792 [EGFR]/124312626 [FGFR3].
* Cbl group (Cbl, Nedd4, elgi, Su(dx), 124312874 [SMURF], 124341676 [SMURF]) ubiquitinates Egfr/124311792 [EGFR]/124312626 [FGFR3].
* 124328597 [SRC] phosphorylates 124316507 [CAV1]/124315005 [CAV3]/124322934 [CAV3].
* Vps45 binds Rbsn-5.
* Rbsn-5 binds Past1.
* Vps60 binds Vps4.
* Vps4 binds 124315924 [VTA1].
* Chmp1/124315026 [CHMP1] binds the complex of Vps4 + 124315924 [VTA1] and Vps2/124313360 [CHMP2B]/124344043 [CHMP2B].
* Hrs binds Stam.
* Mvb12 binds ALiX.
* shrb binds ALiX.

Genes
* 124310886: epidermal growth factor receptor substrate 15-like 1 isoform X1 [K12472]
* elgi (124311294): E3 ubiquitin-protein ligase NRDP1-like isoform X1 [K11981; EC 2.3.2.27]
* Rab35 (124311423): ras-related protein Rab-35-like [K07876]
* Vps25 (124311458): vacuolar protein-sorting-associated protein 25-like [K12189]
* 124311792: epidermal growth factor receptor-like isoform X1 [K04361; EC 2.7.10.1]
* babo (124311808): TGF-beta receptor type-1-like isoform X1 [K04674; EC 2.7.11.30]
* 124312088: heat shock 70 kDa protein cognate 4-like [K03283]
* Snx3 (124312262): sorting nexin-12-like [K17918]
* 124312626: fibroblast growth factor receptor 4-like isoform X1 [K05094; EC 2.7.10.1]
* 124312874: E3 ubiquitin-protein ligase SMURF1-like [K04678; EC 2.3.2.26]
* CenB1A (124312907): arf-GAP with coiled-coil, ANK repeat and PH domain-containing protein 2-like [K12489]
* ArfGAP3 (124312995): ADP-ribosylation factor GTPase-activating protein 2-like [K12493]
* 124313132: STAM-binding protein-like [K11866; EC 3.4.19.12]
* Arpc4 (124313213): actin-related protein 2/3 complex subunit 4 [K05755]
* 124313360: charged multivesicular body protein 2b-B-like [K12192]
* AP-2sigma (124313460): AP-2 complex subunit sigma [K11827]
* 124313920: stromal membrane-associated protein 1-like [K12486]
* Sara (124313977): zinc finger FYVE domain-containing protein 9-like [K04679]
* Nedd4 (124314001): E3 ubiquitin-protein ligase NEDD4-like [K10591; EC 2.3.2.26]
* aPKC (124314046): atypical protein kinase C-like [K06069; EC 2.7.11.13]
* cpb (124314214): F-actin-capping protein subunit beta-like [K10365]
* 124314739: beta-arrestin-2-like isoform X1 [K04439]
* 124315005: caveolin-3-like [K12959]
* 124315026: charged multivesicular body protein 1a-like [K12197]
* 124315030: stromal membrane-associated protein 1-like [K12486]
* Amph (124315073): amphiphysin-like isoform X1 [K12562]
* shi (124315142): dynamin-like isoform X1 [K01528; EC 3.6.5.5]
* Gprk2 (124315236): G protein-coupled receptor kinase 5-like [K08291; EC 2.7.11.16]
* 124315329: WASH complex subunit 1-like isoform X1 [K18461]
* Snx6 (124315426): sorting nexin-6-like [K17920]
* 124315563: sorting nexin-6-like [K17920]
* Arpc5 (124315649): actin-related protein 2/3 complex subunit 5-B-like [K05754]
* 124315924: vacuolar protein sorting-associated protein VTA1 homolog [K12199]
* 124316507: caveolin-1-like [K06278]
* 124316530: stromal membrane-associated protein 1-like [K12486]
* ALiX (124320258): programmed cell death 6-interacting protein-like isoform X1 [K12200]
* 124320368: sorting nexin-4-like [K17919]
* Vps60 (124320420): charged multivesicular body protein 5-like [K12198]
* Stam (124320549): signal transducing adapter molecule 1-like [K04705]
* Vps20 (124320761): charged multivesicular body protein 6-B-like [K12195]
* 124320829: phosphatidylinositol 4-phosphate 5-kinase type-1 alpha-like isoform X1 [K00889; EC 2.7.1.68]
* ArfGAP1 (124320989): ADP-ribosylation factor GTPase-activating protein 1-like [K12492]
* Arpc2 (124321176): probable actin-related protein 2/3 complex subunit 2 [K05758]
* EndoB (124321195): endophilin-B1-like [K11248]
* Cbl (124321232): E3 ubiquitin-protein ligase CBL-B-B-like isoform X1 [K04707; EC 2.3.2.27]
* 124322934: caveolin-3-like [K12959]
* 124326102: rab11 family-interacting protein 4-like isoform X1 [K12485]
* lqf (124326103): epsin-2-like isoform X1 [K12471]
* Arpc1 (124326954): actin-related protein 2/3 complex subunit 1A-B-like [K05757]
* Arf102F (124326963): ADP-ribosylation factor 2 [K07939]
* Hrs (124327041): hepatocyte growth factor-regulated tyrosine kinase substrate-like isoform X1 [K12182]
* Ist1 (124327194): IST1 homolog isoform X1 [K19476]
* Vps36 (124327628): vacuolar protein-sorting-associated protein 36-like isoform X1 [K12190]
* Chc (124328362): clathrin heavy chain 1 [K04646]
* 124328597: uncharacterized protein LOC124328597 [K05704; EC 2.7.10.2]
* Arp3 (124328744): actin-related protein 3 [K18584]
* 124328764: folate receptor alpha-like [K13649]
* 124328859: LOW QUALITY PROTEIN: clathrin heavy chain 1-like [K04646]
* Mvb12 (124328895): multivesicular body subunit 12B-like [K12186]
* Arf79F (124328958): ADP-ribosylation factor 1 [K07937]
* step (124329065): cytohesin-1-like isoform X1 [K18441]
* Rab8 (124329104): ras-related protein Rab-8A-like isoform X1 [K07901]
* Strump (124329336): WASH complex subunit 5-like [K18464]
* TSG101 (124329371): tumor susceptibility gene 101 protein-like [K12183]
* Cdc42 (124329497): cdc42 homolog [K04393]
* Khc (124335829): kinesin heavy chain-like [K10396; EC 5.6.1.3]
* garz (124336005): Golgi-specific brefeldin A-resistance guanine nucleotide exchange factor 1-like isoform X1 [K18443]
* Asap (124336044): arfGAP with SH3 domain, ANK repeat and PH domain-containing protein-like isoform X1 [K12488]
* 124336093: rab GTPase-binding effector protein 1-like isoform X1 [K12480]
* par-6 (124336239): partitioning defective 6 homolog gamma-like [K06093]
* Arpc3A (124336494): actin-related protein 2/3 complex subunit 3-like [K05756]
* cpa (124336842): F-actin-capping protein subunit alpha-like [K10364]
* Rho1 (124336843): ras-like GTP-binding protein Rho1 [K04513]
* SWIP (124336878): WASH complex subunit 4-like [K18465]
* Su(dx) (124336910): E3 ubiquitin-protein ligase Su(dx)-like [K05633; EC 2.3.2.26]
* Rbsn-5 (124337017): rabenosyn-5-like [K12481]
* Rab5 (124337151): ras-related protein Rab-5C-like [K07888, K07889]
* Pld (124337503): phospholipase D1-like isoform X1 [K01115; EC 3.1.4.4]
* Sec71 (124337949): brefeldin A-inhibited guanine nucleotide-exchange protein 2-like isoform X1 [K18442]
* Vps2 (124338176): charged multivesicular body protein 2a-like [K12191]
* 124338213: heat shock 70 kDa protein II-like [K03283]
* shrb (124338569): charged multivesicular body protein 4b-like [K12194]
* 124339791: phosphatidylinositol 4-phosphate 5-kinase type-1 gamma-like isoform X1 [K00889; EC 2.7.1.68]
* Gprk1 (124340930): G protein-coupled receptor kinase 1-like [K00910; EC 2.7.11.15]
* Past1 (124341016): EH domain-containing protein 3-like [K12483]
* Arp2 (124341160): actin-related protein 2 [K17260]
* Rab11 (124341321): ras-related protein Rab-11A-like [K07904]
* Vps24 (124341325): charged multivesicular body protein 3-like [K12193]
* Vps28 (124341332): vacuolar protein sorting-associated protein 28 homolog [K12184]
* 124341676: E3 ubiquitin-protein ligase SMURF1-like [K04678; EC 2.3.2.26]
* 124342143: ras-like GTP-binding protein Rho1 [K04513]
* Rab7 (124343069): ras-related protein Rab-7a [K07897; EC 3.6.5.2]
* Snx1 (124343228): sorting nexin-2-like [K17917]
* 124343242: stromal membrane-associated protein 1-like [K12486]
* Chmp1 (124343783): charged multivesicular body protein 1b-2-like [K12197]
* 124344043: charged multivesicular body protein 2b-B-like [K12192]
* Vps45 (124344142): vacuolar protein sorting-associated protein 45-like [K12479]
* Vps29 (124344230): vacuolar protein sorting-associated protein 29-like [K18467]
* Rab10 (124344298): ras-related protein Rab-10-like [K07903]
* 124344525: beta-arrestin-2-like isoform X1 [K04439]
* EndoA (124344568): endophilin-A-like isoform X1 [K11247]
* 124344570: maspardin-like [K19367]
* lsn (124348916): vacuolar-sorting protein SNF8-like [K12188]
* AP-2mu (124349003): AP-2 complex subunit mu [K11826]
* Vps37B (124349063): vacuolar protein sorting-associated protein 37B-like [K12185]
* 124349254: heat shock 70 kDa protein cognate 4 [K03283]
* Arf51F (124349489): ADP-ribosylation factor 6 [K07941]
* Git (124349517): ARF GTPase-activating protein GIT2-like [K12487]
* Vps4 (124349702): vacuolar protein sorting-associated protein 4-like [K12196]
* CCDC53 (124350031): WASH complex subunit 3-like [K18463]
* baz (124350527): partitioning defective 3 homolog isoform X1 [K04237]
* 124350570: RUN and FYVE domain-containing protein 2-like isoform X1 [K12482]
* 124351019: stromal membrane-associated protein 1-like [K12486]
* 124351020: stromal membrane-associated protein 1-like [K12486]
* 124351102: stromal membrane-associated protein 1-like [K12486]
* 124351126: stromal membrane-associated protein 1-like [K12486]
* AP-2alpha (124352237): AP-2 complex subunit alpha-like [K11824]
* Egfr (124352509): epidermal growth factor receptor-like isoform X1 [K04361; EC 2.7.10.1]

Compounds on the reference map, across all species
GDP; GTP; 1-Phosphatidyl-1D-myo-inositol 3-phosphate; 1-Phosphatidyl-D-myo-inositol 4,5-bisphosphate; Phosphatidylinositol-3,4,5-trisphosphate; 1-Phosphatidyl-1D-myo-inositol 3,5-bisphosphate

Related pathways
* Phosphatidylinositol signaling system; SNARE interactions in vesicular transport; Lysosome; TGF-beta signaling pathway
